Glycoside Hydrolase family GH190
================================

CAZy family.
Mechanism: Inverting a
3D Structure Status: Orthogonal helix bundle + antiparallel β-sheet
Note: Family created after the release of a 3D structure by Kim et al. [PMID=39883867] for an enzyme characterized by Gutelius et al. [PMID=24140647] a decade earlier as a peptidoglycan lytic b-1,4-muraminidase, SleC from Clostridioides difficile 630.

Activities (name, then the residues and bonds around the reacting bond, then the reactant):
EC 4.2.2.29: peptidoglycan lytic b-1,4-muraminidase bDGlcpNAc 1,4 bDMurpNAc 1,4 bDGlcpNAc 1,4 bDMurpNAc
Characterized enzymes:
lytic transglycosylase (SleC;CD0551;CD630_05510), EC 4.2.2.29 - Clostridioides difficile 630; GenBank CAJ67384.1; UniProt Q188Z5; PDB 9H68